Gene set: KEGG_DNA_POLYMERASE_ALPHA_SUBUNIT_B
Species: Populus trichocarpa
Database: PlantGSEA
Description: DNA polymerase alpha subunit B

Genes (1):
Potri.010G055900
